# Oxidative phosphorylation - Alkalitalea saponilacus
KEGG pathway asx00190
Organism: Alkalitalea saponilacus (Prokaryotes > Bacteria > Bacteroidota > Alkalitalea)
The steps and any description are KEGG's general ones. This genome's genes are matched to them by orthology.
Only part of this genome's gene assignments is listed here.
Class: Metabolism > Energy metabolism

Reactions
Succinate + Quinone => Fumarate + Hydroquinone. Quinone + Succinate <=> Hydroquinone + Fumarate (R02164, EC 1.3.5.1). Catalysed by succinate dehydrogenase flavoprotein subunit: sdhA (CDL62_09130); succinate dehydrogenase iron-sulfur subunit: CDL62_09125; succinate dehydrogenase cytochrome b subunit: CDL62_09135.
Ubiquinone + NADH + H+ => Ubiquinol + NAD+. Ubiquinone + NADH + H+ + 4 H+ <=> Ubiquinol + NAD+ + 4 H+ (R11945, EC 7.1.1.2). Catalysed by NADH-quinone oxidoreductase subunit E: CDL62_11520.

Other genes on the map
CDL62_05770: cytochrome ubiquinol oxidase subunit I [K00425; EC 7.1.1.7]
cydB (CDL62_05775): cytochrome d ubiquinol oxidase subunit II [K00426; EC 7.1.1.7]
ppk1 (CDL62_01535): polyphosphate kinase 1 [K00937; EC 2.7.4.1]
CDL62_06910: inorganic pyrophosphatase [K01507; EC 3.6.1.1]
atpB (CDL62_07580): F-type H+-transporting ATPase subunit a [K02108]
atpF (CDL62_07570): F-type H+-transporting ATPase subunit b [K02109]
CDL62_07560: F0F1 ATP synthase subunit alpha [K02111; EC 7.1.2.2, 7.2.2.1]
CDL62_07665: F0F1 ATP synthase subunit beta [K02112; EC 7.1.2.2, 7.2.2.1]
atpH (CDL62_07565): F-type H+-transporting ATPase subunit delta [K02113]
atpC (CDL62_07660): F-type H+-transporting ATPase subunit epsilon [K02114]
atpG (CDL62_07555): F-type H+-transporting ATPase subunit gamma [K02115]
CDL62_11650: V-type ATP synthase subunit A [K02117; EC 7.1.2.2, 7.2.2.1]
CDL62_11660: V-type ATP synthase subunit D [K02120]
CDL62_11640: V-type ATP synthase subunit E [K02121]

Modules complete in this genome
F-type ATPase, prokaryotes and chloroplasts (M00157)
